Transport, Inner Membrane in Nocardioides halotolerans DSM 19273
Subsystem of EMBL GEMs Nocardioides halotolerans DSM 19273, a genome-scale metabolic model of Nocardioides halotolerans DSM 19273. It holds 125 reactions and 74 genes.
The model file names no subsystems; reactions are grouped by the subsystem or pathway that their identifiers have in BiGG, VMH, KEGG or MetaCyc, so a group may be only a fragment of its pathway.

reaction | equation | compartment | EC | gene rule | PMID
12DGR120tipp: 1,2 diacylglycerol transport via flipping (periplasm to cytoplasm, n-C12:0) | 1,2-Diacyl-sn-glycerol (didodecanoyl, n-C12:0) [periplasm] → 1,2-Diacyl-sn-glycerol (didodecanoyl, n-C12:0) [cytosol] | several | - | - | -
12DGR140tipp: 1,2 diacylglycerol transport via flipping (periplasm to cytoplasm, n-C14:0) | 1,2-Diacyl-sn-glycerol (ditetradecanoyl, n-C14:0) [periplasm] → 1,2-Diacyl-sn-glycerol (ditetradecanoyl, n-C14:0) [cytosol] | several | - | - | -
12DGR160tipp: 1,2 diacylglycerol transport via flipping (periplasm to cytoplasm, n-C16:0) | 1,2-Diacyl-sn-glycerol (dihexadecanoyl, n-C16:0) [periplasm] → 1,2-Diacyl-sn-glycerol (dihexadecanoyl, n-C16:0) [cytosol] | several | - | - | -
12DGR161tipp: 1,2 diacylglycerol transport via flipping (periplasm to cytoplasm, n-C16:1) | 1,2-Diacyl-sn-glycerol (dihexadec-9-enoyl, n-C16:1) [periplasm] → 1,2-Diacyl-sn-glycerol (dihexadec-9-enoyl, n-C16:1) [cytosol] | several | - | - | -
2AGPA181tipp: 2-Acyl-sn-glycero-3-phosphatidate (n-C18:1) transporter via facilitated diffusion (periplasm) | 2-octadec-11-enoyl-sn-glycerol 3-phosphate [periplasm] → 2-octadec-11-enoyl-sn-glycerol 3-phosphate [cytosol] | several | - | - | -
2AGPE120tipp: 2-Acyl-sn-glycero-3-phosphoethanolamine (n-C12:0) transporter via facilitated diffusion (periplasm) | 2-Acyl-sn-glycero-3-phosphoethanolamine (n-C12:0) [periplasm] → 2-Acyl-sn-glycero-3-phosphoethanolamine (n-C12:0) [cytosol] | several | - | - | -
2AGPE140tipp: 2-Acyl-sn-glycero-3-phosphoethanolamine (n-C14:0) transporter via facilitated diffusion (periplasm) | 2-Acyl-sn-glycero-3-phosphoethanolamine (n-C14:0) [periplasm] → 2-Acyl-sn-glycero-3-phosphoethanolamine (n-C14:0) [cytosol] | several | - | - | -
2AGPE141tipp: 2-Acyl-sn-glycero-3-phosphoethanolamine (n-C14:1) transporter via facilitated diffusion (periplasm) | 2-Acyl-sn-glycero-3-phosphoethanolamine (n-C14:1) [periplasm] → 2-Acyl-sn-glycero-3-phosphoethanolamine (n-C14:1) [cytosol] | several | - | - | -
2AGPE160tipp: 2-Acyl-sn-glycero-3-phosphoethanolamine (n-C16:0) transporter via facilitated diffusion (periplasm) | 2-Acyl-sn-glycero-3-phosphoethanolamine (n-C16:0) [periplasm] → 2-Acyl-sn-glycero-3-phosphoethanolamine (n-C16:0) [cytosol] | several | - | - | -
2AGPE161tipp: 2-Acyl-sn-glycero-3-phosphoethanolamine (n-C16:1) transporter via facilitated diffusion (periplasm) | 2-Acyl-sn-glycero-3-phosphoethanolamine (n-C16:1) [periplasm] → 2-Acyl-sn-glycero-3-phosphoethanolamine (n-C16:1) [cytosol] | several | - | - | -
2AGPE180tipp: 2-Acyl-sn-glycero-3-phosphoethanolamine (n-C18:0) transporter via facilitated diffusion (periplasm) | 2-Acyl-sn-glycero-3-phosphoethanolamine (n-C18:0) [periplasm] → 2-Acyl-sn-glycero-3-phosphoethanolamine (n-C18:0) [cytosol] | several | - | - | -
2AGPE181tipp: 2-Acyl-sn-glycero-3-phosphoethanolamine (n-C18:1) transporter via facilitated diffusion (periplasm) | 2-Acyl-sn-glycero-3-phosphoethanolamine (n-C18:1) [periplasm] → 2-Acyl-sn-glycero-3-phosphoethanolamine (n-C18:1) [cytosol] | several | - | - | -
2AGPG120tipp: 2-Acyl-sn-glycero-3-phosphoglycerol (n-C12:0) transporter via facilitated diffusion (periplasm) | 2-Acyl-sn-glycero-3-phosphoglycerol (n-C12:0) [periplasm] → 2-Acyl-sn-glycero-3-phosphoglycerol (n-C12:0) [cytosol] | several | - | - | -
2AGPG140tipp: 2-Acyl-sn-glycero-3-phosphoglycerol (n-C14:0) transporter via facilitated diffusion (periplasm) | 2-Acyl-sn-glycero-3-phosphoglycerol (n-C14:0) [periplasm] → 2-Acyl-sn-glycero-3-phosphoglycerol (n-C14:0) [cytosol] | several | - | - | -
2AGPG141tipp: 2-Acyl-sn-glycero-3-phosphoglycerol (n-C14:1) transporter via facilitated diffusion (periplasm) | 2-Acyl-sn-glycero-3-phosphoglycerol (n-C14:1) [periplasm] → 2-Acyl-sn-glycero-3-phosphoglycerol (n-C14:1) [cytosol] | several | - | - | -
2AGPG160tipp: 2-Acyl-sn-glycero-3-phosphoglycerol (n-C16:0) transporter via facilitated diffusion (periplasm) | 2-Acyl-sn-glycero-3-phosphoglycerol (n-C16:0) [periplasm] → 2-Acyl-sn-glycero-3-phosphoglycerol (n-C16:0) [cytosol] | several | - | - | -
2AGPG161tipp: 2-Acyl-sn-glycero-3-phosphoglycerol (n-C16:1) transporter via facilitated diffusion (periplasm) | 2-Acyl-sn-glycero-3-phosphoglycerol (n-C16:1) [periplasm] → 2-Acyl-sn-glycero-3-phosphoglycerol (n-C16:1) [cytosol] | several | - | - | -
2AGPG180tipp: 2-Acyl-sn-glycero-3-phosphoglycerol (n-C18:0) transporter via facilitated diffusion (periplasm) | 2-Acyl-sn-glycero-3-phosphoglycerol (n-C18:0) [periplasm] → 2-Acyl-sn-glycero-3-phosphoglycerol (n-C18:0) [cytosol] | several | - | - | -
2AGPG181tipp: 2-Acyl-sn-glycero-3-phosphoglycerol (n-C18:1) transporter via facilitated diffusion (periplasm) | 2-Acyl-sn-glycero-3-phosphoglycerol (n-C18:1) [periplasm] → 2-Acyl-sn-glycero-3-phosphoglycerol (n-C18:1) [cytosol] | several | - | - | -
3MBt2pp: H+/Isovalerate symport (periplasm) | H+ [periplasm] + 3-Methylbutanoic acid [periplasm] → H+ [cytosol] + 3-Methylbutanoic acid [cytosol] | several | - | WP_028653102.1 | -
3MBt4pp: Na+/Isovalerate symport (periplasm) | Sodium [periplasm] + 3-Methylbutanoic acid [periplasm] → Sodium [cytosol] + 3-Methylbutanoic acid [cytosol] | several | - | WP_028653102.1 | -
4HOXPACt2pp: 4 hydroxyphenylacetate transport in via proton symport periplasm | H+ [periplasm] + 4-Hydroxyphenylacetate [periplasm] → H+ [cytosol] + 4-Hydroxyphenylacetate [cytosol] | several | - | WP_028652362.1 or WP_036564992.1 | -
ACt2rpp: Acetate reversible transport via proton symport (periplasm) | Acetate [periplasm] + H+ [periplasm] ⇌ Acetate [cytosol] + H+ [cytosol] | several | - | WP_028653102.1 | -
ACt4pp: Na+/Acetate symport (periplasm) | Acetate [periplasm] + Sodium [periplasm] ⇌ Acetate [cytosol] + Sodium [cytosol] | several | - | WP_028653102.1 | -
ADEt2rpp: Adenine transport via proton symport (reversible) (periplasm) | Adenine [periplasm] + H+ [periplasm] ⇌ Adenine [cytosol] + H+ [cytosol] | several | - | WP_028650459.1 | -
ADNt2pp: Adenosine transport in via proton symport (periplasm) | Adenosine [periplasm] + H+ [periplasm] ⇌ Adenosine [cytosol] + H+ [cytosol] | several | - | - | -
ALAALAabcpp: D-alanyl-D-alanine (DalaDala) transport via ABC system (periplasm) | ATP [cytosol] + H2O [cytosol] + D-Alanyl-D-alanine [periplasm] → ADP [cytosol] + D-Alanyl-D-alanine [cytosol] + H+ [cytosol] + Phosphate [cytosol] | several | - | WP_028650434.1 and WP_036563387.1 and WP_051247068.1 and WP_084151706.1 and WP_084152070.1 | -
ARBt3ipp: L-arabinose transport via proton antiport (periplasm) | L-Arabinose [cytosol] + H+ [periplasm] → H+ [cytosol] + L-Arabinose [periplasm] | several | - | WP_051248009.1 or WP_084152152.1 or WP_084152324.1 | -
ARGt3pp: L-arginine transport out via proton antiport (cytoplasm to periplasm) | L-Arginine [cytosol] + H+ [periplasm] → H+ [cytosol] + L-Arginine [periplasm] | several | - | WP_028651613.1 | -
BUTSO3abcpp: Butanesulfonate transport via ABC system (periplasm) | ATP [cytosol] + H2O [cytosol] + Butanesulfonate [periplasm] → ADP [cytosol] + Butanesulfonate [cytosol] + H+ [cytosol] + Phosphate [cytosol] | several | - | WP_028652380.1 and WP_028652381.1 and WP_036564950.1 | -
BUTt2rpp: Butyrate transport via proton symport, reversible (periplasm) | Butyrate (n-C4:0) [periplasm] + H+ [periplasm] ⇌ Butyrate (n-C4:0) [cytosol] + H+ [cytosol] | several | - | WP_028653102.1 | -
BUTt4pp: Butyrate transport via sodium symport (periplasm) | Butyrate (n-C4:0) [periplasm] + Sodium [periplasm] → Butyrate (n-C4:0) [cytosol] + Sodium [cytosol] | several | - | WP_028653102.1 | -
BZALCt2pp: Benzyl alcohol transport in via proton symport (periplasm) | H+ [periplasm] + Benzyl alcohol [periplasm] → H+ [cytosol] + Benzyl alcohol [cytosol] | several | - | - | -
CELBpts: Cellobiose transport via PEPPyr PTS | Phosphoenolpyruvate [cytosol] + Cellobiose [extracellular space] → Pyruvate [cytosol] + 6pgg c [cytosol] | several | - | - | -
PYRt2rpp: Pyruvate reversible transport via proton symport (periplasm) | H+ [periplasm] + Pyruvate [periplasm] ⇌ H+ [cytosol] + Pyruvate [cytosol] | several | - | WP_028653102.1 | -
CGLYabcpp: L-Cysteinylglycine (Cys-Gly) transport via ABC system (periplasm) | ATP [cytosol] + H2O [cytosol] + Cys-Gly [periplasm] → ADP [cytosol] + Cys-Gly [cytosol] + H+ [cytosol] + Phosphate [cytosol] | several | - | WP_028650434.1 and WP_036563387.1 and WP_051247068.1 and WP_084151706.1 and WP_084152070.1 | -
CO2tpp: CO2 transporter via diffusion (periplasm) | CO2 [periplasm] ⇌ CO2 [cytosol] | several | - | none (spontaneous) | -
CUabcpp: Copper transport via ABC system (periplasm) | ATP [cytosol] + H2O [cytosol] + Cu2+ [periplasm] → ADP [cytosol] + Cu2+ [cytosol] + H+ [cytosol] + Phosphate [cytosol] | several | 3.6.3.4 | WP_028651225.1 and WP_028651637.1 and WP_036563964.1 | -
DADNt2pp: Deoxyadenosine transport in via proton symport (periplasm) | Deoxyadenosine [periplasm] + H+ [periplasm] → Deoxyadenosine [cytosol] + H+ [cytosol] | several | - | - | -
DALAt2pp: D-alanine transport in via proton symport (periplasm) | D-Alanine [periplasm] + H+ [periplasm] → D-Alanine [cytosol] + H+ [cytosol] | several | - | - | -
DARBt3ipp: D-arabinose transport via proton antiport (periplasm) | H+ [periplasm] + D Arabinose [cytosol] → H+ [cytosol] + D Arabinose [periplasm] | several | - | WP_051247878.1 or WP_084152152.1 or WP_084152324.1 | -
DGSNt2pp: Deoxyguanosine transport in via proton symport (periplasm) | Deoxyguanosine [periplasm] + H+ [periplasm] → Deoxyguanosine [cytosol] + H+ [cytosol] | several | - | - | -
D_LACt2pp: D-lactate transport via proton symport (periplasm) | H+ [periplasm] + D-Lactate [periplasm] ⇌ H+ [cytosol] + D-Lactate [cytosol] | several | - | WP_028653098.1 | -
ETHSO3abcpp: Ethanesulfonate transport via ABC system (periplasm) | ATP [cytosol] + H2O [cytosol] + Ethanesulfonate [periplasm] → ADP [cytosol] + Ethanesulfonate [cytosol] + H+ [cytosol] + Phosphate [cytosol] | several | - | WP_028652380.1 and WP_028652381.1 and WP_036564950.1 | -
FACOAL40It2pp: Fatty-acid--CoA ligase (isobutanoate transport via vectoral Co-A coupling) | ATP [cytosol] + CoA [cytosol] + H+ [periplasm] + Isobutyrate [periplasm] → AMP [cytosol] + H+ [cytosol] + Diphosphate [cytosol] + Isobutyryl-CoA [cytosol] | several | - | WP_028652926.1 | -
FACOAL40t2pp: Fatty-acid--CoA ligase (butanoate transport via vectoral Co-A coupling) | ATP [cytosol] + CoA [cytosol] + Butyrate (n-C4:0) [periplasm] + H+ [periplasm] → AMP [cytosol] + Butanoyl-CoA [cytosol] + H+ [cytosol] + Diphosphate [cytosol] | several | - | WP_028652926.1 | -
FACOAL50It2pp: Fatty-acid--CoA ligase (isovalerate transport via vectoral Co-A coupling) | ATP [cytosol] + CoA [cytosol] + H+ [periplasm] + 3-Methylbutanoic acid [periplasm] → AMP [cytosol] + H+ [cytosol] + Diphosphate [cytosol] + Isovaleryl-CoA [cytosol] | several | - | WP_028652926.1 | -
FE2Gabcpp: Iron (II) transport via ABC system (GTP) (periplasm) | GTP [cytosol] + H2O [cytosol] + Fe2+ [periplasm] → Fe2+ [cytosol] + GDP [cytosol] + H+ [cytosol] + Phosphate [cytosol] | several | - | WP_028652481.1 | -
FE3Gabcpp: Iron (III) transport via ABC system (GTP) (periplasm) | GTP [cytosol] + H2O [cytosol] + Fe3+ [periplasm] → Fe3+ [cytosol] + GDP [cytosol] + H+ [cytosol] + Phosphate [cytosol] | several | - | WP_028652481.1 | -
FEENTER2tpp: Enterochelin transport2 via ABC system periplasm | ATP [cytosol] + Enterochelin [cytosol] + H2O [cytosol] → ADP [cytosol] + H+ [cytosol] + Phosphate [cytosol] + Enterochelin [periplasm] | several | - | WP_084152220.1 | -
FEENTERtpp: Enterochelin transport (secretion) | Enterochelin [cytosol] + H+ [periplasm] → H+ [cytosol] + Enterochelin [periplasm] | several | - | WP_028651416.1 or WP_028653743.1 | -
FRUptspp: D-fructose transport via PEP:Pyr PTS (periplasm) | Phosphoenolpyruvate [cytosol] + D-Fructose [periplasm] → D-Fructose 1-phosphate [cytosol] + Pyruvate [cytosol] | several | - | - | -
GALt2pp: D-galactose transport in via proton symport (periplasm) | D-Galactose [periplasm] + H+ [periplasm] → D-Galactose [cytosol] + H+ [cytosol] | several | - | WP_084152324.1 | -
GLCNt2rpp: D-gluconate transport via proton symport, reversible (periplasm) | D-Gluconate [periplasm] + H+ [periplasm] ⇌ D-Gluconate [cytosol] + H+ [cytosol] | several | - | WP_028651333.1 | -
GLCt2pp: D-glucose transport in via proton symport (periplasm) | D-Glucose [periplasm] + H+ [periplasm] → D-Glucose [cytosol] + H+ [cytosol] | several | - | WP_084152324.1 | -
GLCURt2rpp: D-glucuronate transport via proton symport, reversible (periplasm) | D-Glucuronate [periplasm] + H+ [periplasm] ⇌ D-Glucuronate [cytosol] + H+ [cytosol] | several | - | WP_051246932.1 | -
GLNabcpp: L-glutamine transport via ABC system (periplasm) | ATP [cytosol] + H2O [cytosol] + L-Glutamine [periplasm] → ADP [cytosol] + L-Glutamine [cytosol] + H+ [cytosol] + Phosphate [cytosol] | several | 3.6.3.21 | WP_028650658.1 and WP_028650660.1 and WP_028650661.1 and WP_036563568.1 and WP_084151774.1 | -
GLYCLTt2rpp: Glycolate transport via proton symport, reversible (periplasm) | Glycolate [periplasm] + H+ [periplasm] ⇌ Glycolate [cytosol] + H+ [cytosol] | several | - | WP_028653098.1 | -
GLYCtpp: Glycerol transport via channel (periplasm) | Glycerol [cytosol] ⇌ Glycerol [periplasm] | several | - | WP_028650197.1 (can also be spontaneous) | -
GSNt2pp: Guanosine transport in via proton symport (periplasm) | Guanosine [periplasm] + H+ [periplasm] → Guanosine [cytosol] + H+ [cytosol] | several | - | - | -
H2Otpp: H2O transport via diffusion (periplasm) | H2O [periplasm] ⇌ H2O [cytosol] | several | - | WP_028653231.1 (can also be spontaneous) | -
H2tpp: Hydrogen transport diffusion (periplasm) | H2 [periplasm] ⇌ H2 [cytosol] | several | - | none (spontaneous) | -
HCINNMt2rpp: 3-hydroxycinnamic acid transport via proton symport, reversible (periplasm) | 3-hydroxycinnamic acid [periplasm] + H+ [periplasm] ⇌ 3-hydroxycinnamic acid [cytosol] + H+ [cytosol] | several | - | WP_084151668.1 | -
HEXt2rpp: Hexanoate transport via proton symport, reversible (periplasm) | H+ [periplasm] + Hexanoate (n-C6:0) [periplasm] ⇌ H+ [cytosol] + Hexanoate (n-C6:0) [cytosol] | several | - | - | -
HISabcpp: L-histidine transport via ABC system (periplasm) | ATP [cytosol] + H2O [cytosol] + L-Histidine [periplasm] → ADP [cytosol] + H+ [cytosol] + L-Histidine [cytosol] + Phosphate [cytosol] | several | 3.6.3.21 | WP_028650658.1 and WP_028650660.1 and WP_028650661.1 and WP_036563568.1 and WP_084151774.1 | -
HPPPNt2rpp: 3-(3-hydroxyphenyl)propionate transport via proton symport, reversible (periplasm) | 3-(3-hydroxy-phenyl)propionate [periplasm] + H+ [periplasm] ⇌ 3-(3-hydroxy-phenyl)propionate [cytosol] + H+ [cytosol] | several | - | WP_084151668.1 | -
ILEabcpp: L-isoleucine transport via ABC system (periplasm) | ATP [cytosol] + H2O [cytosol] + L-Isoleucine [periplasm] → ADP [cytosol] + H+ [cytosol] + L-Isoleucine [cytosol] + Phosphate [cytosol] | several | - | (WP_028650192.1 and WP_028650518.1 and WP_028652734.1 and WP_051246460.1 and WP_084151714.1) or (WP_028650516.1 and WP_028650517.1 and WP_028650518.1 and WP_051246544.1 and WP_084151714.1) | -
INOSTt4pp: Na+/myo-inositol symporter (periplasm) | Myo-Inositol [periplasm] + Sodium [periplasm] → Myo-Inositol [cytosol] + Sodium [cytosol] | several | - | WP_028651462.1 | -
INSt2pp: Inosine transport in via proton symport (periplasm) | H+ [periplasm] + Inosine [periplasm] ⇌ H+ [cytosol] + Inosine [cytosol] | several | - | - | -
ISETACabcpp: Isethionate transport via ABC system (periplasm) | ATP [cytosol] + H2O [cytosol] + Isethionic acid [periplasm] → ADP [cytosol] + H+ [cytosol] + Isethionic acid [cytosol] + Phosphate [cytosol] | several | - | WP_028652380.1 and WP_028652381.1 and WP_036564950.1 | -
LCTSt3ipp: Lactose transport via proton aniport (periplasm) | Lactose [cytosol] + H+ [periplasm] → H+ [cytosol] + Lactose [periplasm] | several | - | WP_051248009.1 or WP_084152152.1 or WP_084152324.1 | -
LEUabcpp: L-leucine transport via ABC system (periplasm) | ATP [cytosol] + H2O [cytosol] + L-Leucine [periplasm] → ADP [cytosol] + H+ [cytosol] + L-Leucine [cytosol] + Phosphate [cytosol] | several | - | (WP_028650192.1 and WP_028650518.1 and WP_028652734.1 and WP_051246460.1 and WP_084151714.1) or (WP_028650516.1 and WP_028650517.1 and WP_028650518.1 and WP_051246544.1 and WP_084151714.1) or (WP_028650658.1 and WP_028650660.1 and WP_028650661.1 and WP_036563568.1 and WP_084151774.1) | -
L_LACt2rpp: L-lactate reversible transport via proton symport (periplasm) | H+ [periplasm] + L-Lactate [periplasm] ⇌ H+ [cytosol] + L-Lactate [cytosol] | several | - | WP_028653098.1 | -
LYSt3pp: L-lysine transport out via proton antiport (cytoplasm to periplasm) | L-Lysine [cytosol] + H+ [periplasm] → H+ [cytosol] + L-Lysine [periplasm] | several | - | WP_028650115.1 or WP_028651613.1 | -
MNt2pp: Manganese (Mn+2) transport in via proton symport (periplasm) | H+ [periplasm] + Mn2+ [periplasm] → H+ [cytosol] + Mn2+ [cytosol] | several | - | WP_028652553.1 | -
MSO3abcpp: Methanesulfonate transport via ABC system (periplasm) | ATP [cytosol] + H2O [cytosol] + Methanesulfonate [periplasm] → ADP [cytosol] + H+ [cytosol] + Methanesulfonate [cytosol] + Phosphate [cytosol] | several | - | WP_028652380.1 and WP_028652381.1 and WP_036564950.1 | -
NH4t4pp: Ammonium transport out via K+ antiport (periplasm) | Potassium [cytosol] + Ammonium [periplasm] → Ammonium [cytosol] + Potassium [periplasm] | several | - | - | -
PA120abcpp: Phosphatidate transport via ABC system (n-C12:0, periplasm) | ATP [cytosol] + H2O [cytosol] + 1,2-didodecanoyl-sn-glycerol 3-phosphate [cytosol] → ADP [cytosol] + H+ [cytosol] + Phosphate [cytosol] + 1,2-didodecanoyl-sn-glycerol 3-phosphate [periplasm] | several | - | WP_028652219.1 or WP_028653599.1 | -
PA140abcpp: Phosphatidate transport via ABC system (n-C14:0, periplasm) | ATP [cytosol] + H2O [cytosol] + 1,2-ditetradecanoyl-sn-glycerol 3-phosphate [cytosol] → ADP [cytosol] + H+ [cytosol] + Phosphate [cytosol] + 1,2-ditetradecanoyl-sn-glycerol 3-phosphate [periplasm] | several | - | WP_028652219.1 or WP_028653599.1 | -
PA161abcpp: Phosphatidate transport via ABC system (n-C16:1, periplasm) | ATP [cytosol] + H2O [cytosol] + 1,2-dihexadec-9-enoyl-sn-glycerol 3-phosphate [cytosol] → ADP [cytosol] + H+ [cytosol] + Phosphate [cytosol] + 1,2-dihexadec-9-enoyl-sn-glycerol 3-phosphate [periplasm] | several | - | WP_028652219.1 or WP_028653599.1 | -
PA181abcpp: Phosphatidate transport via ABC system (n-C18:1, periplasm) | ATP [cytosol] + H2O [cytosol] + 1,2-dioctadec-11-enoyl-sn-glycerol 3-phosphate [cytosol] → ADP [cytosol] + H+ [cytosol] + Phosphate [cytosol] + 1,2-dioctadec-11-enoyl-sn-glycerol 3-phosphate [periplasm] | several | - | WP_028652219.1 or WP_028653599.1 | -
PACt3: Phenylacetic acid transport via sodium symport MSF | Sodium [periplasm] + Phenylacetic acid [periplasm] ⇌ Sodium [cytosol] + Phenylacetic acid [cytosol] | several | - | - | -
PE120abcpp: Phosphatidylethanolamine transport via ABC system (n-C12:0, periplasm) | ATP [cytosol] + H2O [cytosol] + Phosphatidylethanolamine (didodecanoyl, n-C12:0) [cytosol] → ADP [cytosol] + H+ [cytosol] + Phosphate [cytosol] + Phosphatidylethanolamine (didodecanoyl, n-C12:0) [periplasm] | several | - | WP_028652219.1 or WP_028652785.1 or WP_028653599.1 | -
PE140abcpp: Phosphatidylethanolamine transport via ABC system (n-C14:0, periplasm) | ATP [cytosol] + H2O [cytosol] + Phosphatidylethanolamine (ditetradecanoyl, n-C14:0) [cytosol] → ADP [cytosol] + H+ [cytosol] + Phosphate [cytosol] + Phosphatidylethanolamine (ditetradecanoyl, n-C14:0) [periplasm] | several | - | WP_028652219.1 or WP_028653599.1 | -
PE141abcpp: Phosphatidylethanolamine transport via ABC system (n-C14:1, periplasm) | ATP [cytosol] + H2O [cytosol] + Phosphatidylethanolamine (ditetradec-7-enoyl, n-C14:1) [cytosol] → ADP [cytosol] + H+ [cytosol] + Phosphate [cytosol] + Phosphatidylethanolamine (ditetradec-7-enoyl, n-C14:1) [periplasm] | several | - | WP_028652219.1 or WP_028653599.1 | -
PE160abcpp: Phosphatidylethanolamine transport via ABC system (n-C16:0, periplasm) | ATP [cytosol] + H2O [cytosol] + Phosphatidylethanolamine (dihexadecanoyl, n-C16:0) [cytosol] → ADP [cytosol] + H+ [cytosol] + Phosphate [cytosol] + Phosphatidylethanolamine (dihexadecanoyl, n-C16:0) [periplasm] | several | - | WP_028652219.1 or WP_028652785.1 or WP_028653599.1 | -
PE161abcpp: Phosphatidylethanolamine transport via ABC system (n-C16:1, periplasm) | ATP [cytosol] + H2O [cytosol] + Phosphatidylethanolamine (dihexadec-9enoyl, n-C16:1) [cytosol] → ADP [cytosol] + H+ [cytosol] + Phosphate [cytosol] + Phosphatidylethanolamine (dihexadec-9enoyl, n-C16:1) [periplasm] | several | - | WP_028652219.1 or WP_028652785.1 or WP_028653599.1 | -
PE180abcpp: Phosphatidylethanolamine transport via ABC system (n-C18:0, periplasm) | ATP [cytosol] + H2O [cytosol] + Phosphatidylethanolamine (dioctadecanoyl, n-C18:0) [cytosol] → ADP [cytosol] + H+ [cytosol] + Phosphate [cytosol] + Phosphatidylethanolamine (dioctadecanoyl, n-C18:0) [periplasm] | several | - | WP_028652219.1 or WP_028652785.1 or WP_028653599.1 | -
PE181abcpp: Phosphatidylethanolamine transport via ABC system (n-C18:1, periplasm) | ATP [cytosol] + H2O [cytosol] + Phosphatidylethanolamine (dioctadec-11-enoyl, n-C18:1) [cytosol] → ADP [cytosol] + H+ [cytosol] + Phosphate [cytosol] + Phosphatidylethanolamine (dioctadec-11-enoyl, n-C18:1) [periplasm] | several | - | WP_028652219.1 or WP_028652785.1 or WP_028653599.1 | -
PG120abcpp: Phosphatidylglycerol transport via ABC system (n-C12:0, periplasm) | ATP [cytosol] + H2O [cytosol] + Phosphatidylglycerol (didodecanoyl, n-C12:0) [cytosol] → ADP [cytosol] + H+ [cytosol] + Phosphate [cytosol] + Phosphatidylglycerol (didodecanoyl, n-C12:0) [periplasm] | several | - | WP_028652219.1 or WP_028653599.1 | -
PG140abcpp: Phosphatidylglycerol transport via ABC system (n-C14:0, periplasm) | ATP [cytosol] + H2O [cytosol] + Phosphatidylglycerol (ditetradecanoyl, n-C14:0) [cytosol] → ADP [cytosol] + H+ [cytosol] + Phosphate [cytosol] + Phosphatidylglycerol (ditetradecanoyl, n-C14:0) [periplasm] | several | - | WP_028652219.1 or WP_028653599.1 | -
PG141abcpp: Phosphatidylglycerol transport via ABC system (n-C14:1, periplasm) | ATP [cytosol] + H2O [cytosol] + Phosphatidylglycerol (ditetradec-7-enoyl, n-C14:1) [cytosol] → ADP [cytosol] + H+ [cytosol] + Phosphate [cytosol] + Phosphatidylglycerol (ditetradec-7-enoyl, n-C14:1) [periplasm] | several | - | WP_028652219.1 or WP_028653599.1 | -
PG160abcpp: Phosphatidylglycerol transport via ABC system (n-C16:0, periplasm) | ATP [cytosol] + H2O [cytosol] + Phosphatidylglycerol (dihexadecanoyl, n-C16:0) [cytosol] → ADP [cytosol] + H+ [cytosol] + Phosphate [cytosol] + Phosphatidylglycerol (dihexadecanoyl, n-C16:0) [periplasm] | several | - | WP_028652219.1 or WP_028653599.1 | -
PG161abcpp: Phosphatidylglycerol transport via ABC system (n-C16:1, periplasm) | ATP [cytosol] + H2O [cytosol] + Phosphatidylglycerol (dihexadec-9-enoyl, n-C16:1) [cytosol] → ADP [cytosol] + H+ [cytosol] + Phosphate [cytosol] + Phosphatidylglycerol (dihexadec-9-enoyl, n-C16:1) [periplasm] | several | - | WP_028652219.1 or WP_028653599.1 | -
PG180abcpp: Phosphatidylglycerol transport via ABC system (n-C18:0, periplasm) | ATP [cytosol] + H2O [cytosol] + Phosphatidylglycerol (dioctadecanoyl, n-C18:0) [cytosol] → ADP [cytosol] + H+ [cytosol] + Phosphate [cytosol] + Phosphatidylglycerol (dioctadecanoyl, n-C18:0) [periplasm] | several | - | WP_028652219.1 or WP_028653599.1 | -
PG181abcpp: Phosphatidylglycerol transport via ABC system (n-C18:1, periplasm) | ATP [cytosol] + H2O [cytosol] + Phosphatidylglycerol (dioctadec-11-enoyl, n-C18:1) [cytosol] → ADP [cytosol] + H+ [cytosol] + Phosphate [cytosol] + Phosphatidylglycerol (dioctadec-11-enoyl, n-C18:1) [periplasm] | several | - | WP_028652219.1 or WP_028653599.1 | -
PGP160abcpp: Phosphatidylglycerophosphate transport via ABC system (n-C16:0, periplasm) | ATP [cytosol] + H2O [cytosol] + Phosphatidylglycerophosphate (dihexadecanoyl, n-C16:0) [cytosol] → ADP [cytosol] + H+ [cytosol] + Phosphate [cytosol] + Phosphatidylglycerophosphate (dihexadecanoyl, n-C16:0) [periplasm] | several | - | WP_028652219.1 or WP_028652785.1 or WP_028653599.1 | -
PHEMEabcpp: Protoheme transport via ABC system (periplasm) | ATP [cytosol] + H2O [cytosol] + Protoheme [cytosol] → ADP [cytosol] + H+ [cytosol] + Phosphate [cytosol] + Protoheme [periplasm] | several | 3.6.3.41 | - | -
PPA_1pp: Inorganic diphosphatase (one proton translocation) (periplasm) | H2O [cytosol] + Diphosphate [cytosol] → 2 Phosphate [cytosol] + H+ [periplasm] | several | 3.6.1.1 | WP_028653088.1 | -
PPAt2pp: H+/Propionate symporter (periplasm) | H+ [periplasm] + Propionate (n-C3:0) [periplasm] → H+ [cytosol] + Propionate (n-C3:0) [cytosol] | several | - | WP_028653102.1 | -
PPAt4pp: Na+/Propionate symporter (periplasm) | Sodium [periplasm] + Propionate (n-C3:0) [periplasm] → Sodium [cytosol] + Propionate (n-C3:0) [cytosol] | several | - | WP_028653102.1 | -
PROabcpp: L-proline transport via ABC system (periplasm) | ATP [cytosol] + H2O [cytosol] + L-Proline [periplasm] → ADP [cytosol] + H+ [cytosol] + Phosphate [cytosol] + L-Proline [cytosol] | several | - | WP_028650658.1 and WP_028650660.1 and WP_028650661.1 and WP_036563568.1 and WP_084151774.1 | -
PROGLYabcpp: L-Prolinylglycine (Pro-Gly) transport via ABC system (periplasm) | ATP [cytosol] + H2O [cytosol] + L-Prolinylglycine [periplasm] → ADP [cytosol] + H+ [cytosol] + Phosphate [cytosol] + L-Prolinylglycine [cytosol] | several | - | WP_028650434.1 and WP_036563387.1 and WP_051247068.1 and WP_084151706.1 and WP_084152070.1 | -
PTRCabcpp: Putrescine transport via ABC system (periplasm) | ATP [cytosol] + H2O [cytosol] + Putrescine [periplasm] → ADP [cytosol] + H+ [cytosol] + Phosphate [cytosol] + Putrescine [cytosol] | several | 3.6.3.31 | WP_051247305.1 or (WP_028650911.1 and WP_028651096.1 and WP_036563850.1 and WP_051246869.1) or (WP_028651094.1 and WP_028651096.1 and WP_036563850.1 and WP_051246869.1) or (WP_028651094.1 and WP_028651100.1 and WP_036563743.1 and WP_036563773.1) or (WP_028651094.1 and WP_036563743.1 and WP_036563773.1 and WP_051246981.1) or (WP_028651109.1 and WP_028651111.1 and WP_036563854.1 and WP_084151842.1) | -
P_XYLtpp: P XYLtpp | P-methyltoluene [periplasm] ⇌ P-methyltoluene [cytosol] | several | - | - | -
PYRt4pp: Pyruvate transport via sodium symport | Sodium [periplasm] + Pyruvate [periplasm] → Sodium [cytosol] + Pyruvate [cytosol] | several | - | WP_028653102.1 | -
RIBabcpp: D-ribose transport via ABC system (periplasm) | ATP [cytosol] + H2O [cytosol] + D-Ribose [periplasm] → ADP [cytosol] + H+ [cytosol] + Phosphate [cytosol] + D-Ribose [cytosol] | several | 3.6.3.17 | WP_036565652.1 | -
SALCHS4abcpp: Salmochelin S4 transport via ABC system periplasm | ATP [cytosol] + H2O [cytosol] + Salmochelin-S4 [cytosol] → ADP [cytosol] + H+ [cytosol] + Phosphate [cytosol] + Salmochelin-S4 [periplasm] | several | - | WP_084152220.1 | -
SALCptspp: Salicin transport via PEPPyr  periplasm | Phosphoenolpyruvate [cytosol] + Salicin [periplasm] → Pyruvate [cytosol] + Salicin 6-phosphate [cytosol] | several | - | - | -
SULFACabcpp: Sulfoacetate transport via ABC system (periplasm) | ATP [cytosol] + H2O [cytosol] + Sulfoacetate [periplasm] → ADP [cytosol] + H+ [cytosol] + Phosphate [cytosol] + Sulfoacetate [cytosol] | several | - | WP_028652380.1 and WP_028652381.1 and WP_036564950.1 | -
TARTRDtpp: D Tartrate facilitated transport periplasm | D-tartrate [periplasm] ⇌ D-tartrate [cytosol] | several | - | - | -
TAURabcpp: Taurine transport via ABC system (periplasm) | ATP [cytosol] + H2O [cytosol] + Taurine [periplasm] → ADP [cytosol] + H+ [cytosol] + Phosphate [cytosol] + Taurine [cytosol] | several | 3.6.3.36 | WP_028652380.1 and WP_028652381.1 and WP_036564950.1 | -
URAt2pp: Uracil transport in via proton symport (periplasm) | H+ [periplasm] + Uracil [periplasm] → H+ [cytosol] + Uracil [cytosol] | several | - | WP_036565937.1 | -
UREAtpp: Urea transport via facilitate diffusion (periplasm) | Urea [periplasm] ⇌ Urea [cytosol] | several | - | WP_028650197.1 | -
VALabcpp: L-valine transport via ABC system (periplasm) | ATP [cytosol] + H2O [cytosol] + L-Valine [periplasm] → ADP [cytosol] + H+ [cytosol] + Phosphate [cytosol] + L-Valine [cytosol] | several | - | (WP_028650192.1 and WP_028650518.1 and WP_028652734.1 and WP_051246460.1 and WP_084151714.1) or (WP_028650516.1 and WP_028650517.1 and WP_028650518.1 and WP_051246544.1 and WP_084151714.1) | -
ASO4rt2rpp: Arsenate reversible transport via symport (periplasm) | H+ [periplasm] + Arsenate [periplasm] ⇌ Arsenate [cytosol] + H+ [cytosol] | several | - | WP_028650238.1 | -
ASO4t4pp: Arsenate transporter via sodium antiport (periplasm) | Arsenate [cytosol] + Sodium [periplasm] → Sodium [cytosol] + Arsenate [periplasm] | several | - | - | -
CYSabcpp: L-cysteine uptake via ABC system (periplasm) | ATP [cytosol] + H2O [cytosol] + L-Cysteine [periplasm] → ADP [cytosol] + L-Cysteine [cytosol] + H+ [cytosol] + Phosphate [cytosol] | several | 3.6.3.21 | WP_028651963.1 and WP_028653698.1 and WP_051247400.1 | -
CYStpp: L-cysteine export via facilitated transport | L-Cysteine [cytosol] → L-Cysteine [periplasm] | several | - | WP_028651983.1 | -
MELIBt2pp: Melibiose transport in via symport (periplasm) | H+ [periplasm] + Melibiose [periplasm] → H+ [cytosol] + Melibiose [cytosol] | several | - | WP_028650368.1 | -
MELIBt3ipp: Melibiose transport in via antiport (periplasm) | Melibiose [cytosol] + H+ [periplasm] → H+ [cytosol] + Melibiose [periplasm] | several | - | WP_051248009.1 or WP_084152152.1 or WP_084152324.1 | -
SPMDabcpp: Spermidine transport via ABC system (periplasm) | ATP [cytosol] + H2O [cytosol] + Spermidine [periplasm] → ADP [cytosol] + H+ [cytosol] + Phosphate [cytosol] + Spermidine [cytosol] | several | 3.6.3.31 | (WP_028650911.1 and WP_028651096.1 and WP_036563850.1 and WP_051246869.1) or (WP_028651094.1 and WP_028651096.1 and WP_036563850.1 and WP_051246869.1) or (WP_028651109.1 and WP_028651111.1 and WP_036563854.1 and WP_084151842.1) | -
SPMDt3pp: Spermidine transport out via proton antiport (periplasm) | Spermidine [cytosol] + H+ [periplasm] → H+ [cytosol] + Spermidine [periplasm] | several | - | - | -
THRabcpp: L-threonine transport via ABC system (periplasm) | ATP [cytosol] + H2O [cytosol] + L-Threonine [periplasm] → ADP [cytosol] + H+ [cytosol] + Phosphate [cytosol] + L-Threonine [cytosol] | several | - | WP_028650192.1 and WP_028650518.1 and WP_028652734.1 and WP_051246460.1 and WP_084151714.1 | -
THRt2pp: L-threonine efflux transport via proton antiport (periplasm) | L-Threonine [cytosol] + H+ [periplasm] → H+ [cytosol] + L-Threonine [periplasm] | several | - | WP_036564617.1 | -